# Cellular respiration > glycolysis > methylglyoxal degradation > glutathione-independent glyoxalase (GLY-III)

Organism: Brachypodium distachyon
Source: MapMan bin assignment (PLAZA 5.0)

Genes assigned to this bin (1):
- LOC100841497 (protein DJ-1 homolog D)

Identifier: 2.1.2.3
Parent bin: Cellular respiration > glycolysis > methylglyoxal degradation
